A KEGG organism pathway
Organism: Prescottella defluvii (Prokaryotes > Bacteria > Actinomycetota > Prescottella)
Derived from the reference map by orthology, which does not show that the pathway is active here.
Only part of this genome's gene assignments is listed here.

Genes
cysE (P9209_07405): serine O-acetyltransferase [K00640; EC 2.3.1.30]
P9209_07865: hypothetical protein [K13658; EC 2.4.1.251]

This pathway is Exopolysaccharide biosynthesis - Prescottella defluvii.
KEGG pathway pdef00543
Class: Metabolism > Glycan biosynthesis and metabolism
